A KEGG organism pathway
Organism: Leishmania enriettii (Eukaryotes > Protists > Euglenozoa > Kinetoplasts)
Projected from a reference pathway through KEGG orthologs, so not all of it need apply to this organism.

Genes:
  CUR178_01221 (94168506): DNA polymerase epsilon subunit 1 [K02324; EC 2.7.7.7]
  CUR178_00935 (94168222): DNA polymerase epsilon subunit 2 [K02325; EC 2.7.7.7]
  CUR178_01935 (94169211): DNA polymerase delta subunit 1 [K02327; EC 2.7.7.7]
  CUR178_05247 (94172450): DNA polymerase delta subunit 2 [K02328]
  CUR178_08103 (94175247): DNA polymerase beta [K02330; EC 2.7.7.7, 4.2.99.-]
  CUR178_08104 (94175248): DNA polymerase beta [K02330; EC 2.7.7.7, 4.2.99.-]
  CUR178_04590 (94171807): A/G-specific adenine glycosylase [K03575; EC 3.2.2.31]
  CUR178_07009 (94174168): uracil-DNA glycosylase [K03648; EC 3.2.2.27]
  CUR178_01505 (94168784): N-glycosylase/DNA lyase [K03660; EC 3.2.2.-, 4.2.99.18]
  CUR178_03490 (94170732): flap endonuclease-1 [K04799; EC 3.1.-.-]
  CUR178_02920 (94170170): bifunctional polynucleotide phosphatase/kinase [K08073; EC 3.1.3.32, 2.7.1.78]
  CUR178_03261 (94170507): DNA ligase 1 [K10747; EC 6.5.1.1, 6.5.1.6, 6.5.1.7]
  CUR178_04943 (94172148): replication factor C subunit 1 [K10754]
  CUR178_03169 (94170415): replication factor C subunit 2/4 [K10755]
  CUR178_03517 (94170759): replication factor C subunit 2/4 [K10755]
  CUR178_00723 (94168012): replication factor C subunit 3/5 [K10756]
  CUR178_01097 (94168383): replication factor C subunit 3/5 [K10756]
  CUR178_05660 (94172856): AP endonuclease 1 [K10771; EC 3.1.11.2]
  CUR178_07135 (94174294): endonuclease III [K10773; EC 3.2.2.-, 4.2.99.18]
  CUR178_02090 (94169363): tyrosyl-DNA phosphodiesterase 1 [K10862; EC 3.1.4.-]
  CUR178_04117 (94171338): aprataxin [K10863; EC 3.6.1.70, 3.6.1.71, 3.6.1.72]

Name of this pathway: Base excision repair - Leishmania enriettii
KEGG pathway lenr03410
Class: Genetic Information Processing > Replication and repair
